Glycosylphosphatidylinositol-anchor biosynthesis in Scyliorhinus torazame

Class: Glycolipid biosynthesis. Proteins placed by automatic annotation (unreviewed entries).

Member: phosphatidylinositol N-acetylglucosaminyltransferase (EC 2.4.1.198). Genes: scyTo_0007705 (A0A401NWY7)
  a 1,2-diacyl-sn-glycero-3-phospho-(1D-myo-inositol) + UDP-N-acetyl-alpha-D-glucosamine = a 6-(N-acetyl-alpha-D-glucosaminyl)-1-(1,2-diacyl-sn-glycero-3-phospho)-1D-myo-inositol + UDP + H(+) [RHEA:14789]
Other members. Genes: scyTo_0007028 (A0A401NK87), scyTo_0007272 (A0A401NPC7), scyTo_0004790 (A0A401NX40), scyTo_0007789 (A0A401NY33), scyTo_0012014 (A0A401NZY2), scyTo_0010448 (A0A401P6K8), scyTo_0012513 (A0A401P9Z7), scyTo_0002986 (A0A401PL85), scyTo_0016536 (A0A401PSZ2), scyTo_0019239 (A0A401PVB4), scyTo_0019493 (A0A401Q140), scyTo_0016088 (A0A401Q3V9), scyTo_0016199 (A0A401Q4Y0)
